Pentose phosphate pathway in Gordonia jinghuaiqii

Class: Carbohydrate degradation. Proteins placed by automatic annotation (unreviewed entries).

Sub-pathway: D-glyceraldehyde 3-phosphate and beta-D-fructose 6-phosphate from D-ribose 5-phosphate and D-xylulose 5-phosphate (non-oxidative stage)
Step 2 of 3: transaldolase (EC 2.2.1.2). Genes: tal (H1R19_11455, A0A7D7M1A9)
  D-sedoheptulose 7-phosphate + D-glyceraldehyde 3-phosphate = D-erythrose 4-phosphate + beta-D-fructose 6-phosphate [RHEA:17053]

Sub-pathway: D-ribulose 5-phosphate from D-glucose 6-phosphate (oxidative stage)
Step 1 of 3: glucose-6-phosphate dehydrogenase (NADP(+)) (EC 1.1.1.49); glucose-6-phosphate dehydrogenase [NAD(P)(+)] (EC 1.1.1.363). Genes: zwf (H1R19_11450, A0A7D7LYV2)
  D-glucose 6-phosphate + NADP(+) = 6-phospho-D-glucono-1,5-lactone + NADPH + H(+) [RHEA:15841]
Step 2 of 3: 6-phosphogluconolactonase (EC 3.1.1.31). Genes: pgl (H1R19_11440, A0A7D7RTJ5)
  6-phospho-D-glucono-1,5-lactone + H2O = 6-phospho-D-gluconate + H(+) [RHEA:12556]
Step 3 of 3: phosphogluconate dehydrogenase (NADP(+)-dependent, decarboxylating) (EC 1.1.1.44). Genes: gndA (H1R19_13250, A0A7D7LRU7)
  6-phospho-D-gluconate + NADP(+) = D-ribulose 5-phosphate + CO2 + NADPH [RHEA:10116]
